Chromatin organisation > DNA methylation > RNA-directed DNA methylation (RdDM) pathway > RNA polymerase-IV-positioning factor (SHH)
Lotus japonicus, MapMan bin assignment (PLAZA 5.0)

Identifier: 12.5.1.7
Parent bin: Chromatin organisation > DNA methylation > RNA-directed DNA methylation (RdDM) pathway

Genes assigned to this bin (8):
LjContig00155g0013817, Lj3g0020932, Lj3g0027617, Lj1g0013429, LjContig00155g0015542, Lj3g0003713, Lj3g0005400, Lj6g0012782
